Riboflavin metabolism in unclassified Clostridium (metagenomic species pangenome msp_1866)
Subsystem of Gut microbiome atlas model msp_1866, a genome-scale metabolic model of unclassified Clostridium (metagenomic species pangenome msp_1866). It holds 4 reactions.
The model file names no subsystems; reactions are grouped by the subsystem or pathway that their identifiers have in BiGG, VMH, KEGG or MetaCyc, so a group may be only a fragment of its pathway.

1. ATP:riboflavin 5'-phosphotransferase, EC 2.7.1.26
   ATP + Riboflavin -> ADP + FMN  (cytosol)

2. FAD nucleotidohydrolase, EC 3.6.1.9, 3.6.1.18
   AMP + FMN -> H2O + FAD  (cytosol)

3. ATP:FMN adenylyltransferase, EC 2.7.7.2
   ATP + FMN -> PPi + FAD  (cytosol)

4. pyrimidine phosphatase, EC 3.1.3.-
   H2O + 5-Amino-6--5-phosphoribitylaminouracil -> Phosphate + H+ + 4--1-D-Ribitylamino-5-aminouracil  (cytosol)